D-Amino acid metabolism - Acinetobacter nosocomialis
KEGG pathway ano00470
Organism: Acinetobacter nosocomialis (Prokaryotes > Bacteria > other Gammaproteobacteria > Acinetobacter)
The steps and any description are KEGG's general ones. This genome's genes are matched to them by orthology.
Class: Metabolism > Metabolism of other amino acids

[Hydroxyproline degradation, trans-4-hydroxy-L-proline => 2-oxoglutarate (module M00948, complete in this genome)]
1. Hydroxyproline <=> cis-4-Hydroxy-D-proline (R03296, EC 5.1.1.8). Catalysed by 4-hydroxyproline epimerase: RR32_11430.
2. cis-4-Hydroxy-D-proline => 1-Pyrroline-4-hydroxy-2-carboxylate. cis-4-Hydroxy-D-proline + Acceptor <=> 1-Pyrroline-4-hydroxy-2-carboxylate + Reduced acceptor (R11428, EC 1.5.99.-). Catalysed by D-hydroxyproline dehydrogenase subunit beta: RR32_11425; D-hydroxyproline dehydrogenase subunit alpha: RR32_11415; D-hydroxyproline dehydrogenase subunit gamma: RR32_11420.
3. 1-Pyrroline-4-hydroxy-2-carboxylate => 2,5-Dioxopentanoate. 1-Pyrroline-4-hydroxy-2-carboxylate + H2O <=> 2,5-Dioxopentanoate + Ammonia (R02280, EC 3.5.4.22). Catalysed by 1-pyrroline-4-hydroxy-2-carboxylate deaminase: RR32_11445.
4. 2,5-Dioxopentanoate => 2-Oxoglutarate. 2,5-Dioxopentanoate + NADP+ + H2O <=> 2-Oxoglutarate + NADPH + H+ (R00264, EC 1.2.1.26). Catalysed by 2,5-dioxopentanoate dehydrogenase: RR32_08665, RR32_08815, RR32_11400.

[Further reactions]
L-Arginine <=> D-Arginine (R00567, EC 5.1.1.10). Catalysed by amino-acid racemase: RR32_06775.
L-Alanine <=> D-Alanine (R00401, EC 5.1.1.1). Catalysed by alanine racemase: RR32_06955, RR32_17540.
D-Alanine => D-Alanyl-D-alanine. ATP + 2 D-Alanine <=> ADP + Orthophosphate + D-Alanyl-D-alanine (R01150, EC 6.3.2.4). Catalysed by D-alanine-D-alanine ligase: RR32_00750.
L-Glutamine <=> D-Glutamine (R00579, EC 5.1.1.10). Catalysed by amino-acid racemase: RR32_06775.
D-Glutamine => D-Glutamate. D-Glutamine + H2O <=> D-Glutamate + Ammonia (R01579, EC 3.5.1.2, 3.5.1.38). Catalysed by glutaminase: RR32_13325; glutamin-(asparagin-)ase: RR32_10605.
D-Glutamate => UDP-N-acetylmuramoyl-L-alanyl-D-glutamate. ATP + UDP-N-acetylmuramoyl-L-alanine + D-Glutamate <=> ADP + Orthophosphate + UDP-N-acetylmuramoyl-L-alanyl-D-glutamate (R02783, EC 6.3.2.9). Catalysed by UDP-N-acetylmuramoylalanine--D-glutamate ligase: murD (RR32_16835).
L-Glutamate <=> D-Glutamate (R00260, EC 5.1.1.3). Catalysed by glutamate racemase: RR32_00415, RR32_16165.
L-Serine <=> D-Serine (R00589, EC 5.1.1.10). Catalysed by amino-acid racemase: RR32_06775.
D-Serine <=> Pyruvate. D-Serine <=> Pyruvate + Ammonia (R00221, EC 4.3.1.18). Catalysed by D-serine dehydratase: RR32_13285.
L-Ornithine <=> D-Ornithine (R00672, EC 5.1.1.10). Catalysed by amino-acid racemase: RR32_06775.
D-Phenylalanine => Phenylpyruvate. D-Phenylalanine + H2O + Quinone <=> Phenylpyruvate + Ammonia + Hydroquinone (R01374, EC 1.4.5.1). Catalysed by D-amino-acid dehydrogenase: RR32_07895, RR32_17545.
L-Cysteine <=> D-Cysteine (R00903, EC 5.1.1.10). Catalysed by amino-acid racemase: RR32_06775.
LL-2,6-Diaminoheptanedioate <=> meso-2,6-Diaminoheptanedioate (R02735, EC 5.1.1.7). Catalysed by diaminopimelate epimerase: dapF (RR32_04610).
meso-2,6-Diaminoheptanedioate => L-Lysine. meso-2,6-Diaminoheptanedioate <=> L-Lysine + CO2 (R00451, EC 4.1.1.20). Catalysed by diaminopimelate decarboxylase: RR32_04605.
L-Lysine <=> D-Lysine (R00460, EC 5.1.1.10). Catalysed by amino-acid racemase: RR32_06775.

[Modules complete in this genome]
Hydroxyproline degradation, trans-4-hydroxy-L-proline => 2-oxoglutarate (M00948)
